Carotenoid biosynthesis - Flavobacterium kingsejongi
KEGG pathway fki00906
Organism: Flavobacterium kingsejongi (Prokaryotes > Bacteria > Bacteroidota > Flavobacterium)
Genes are placed on KEGG's reference pathway by orthology. The organism may not use every step.
Class: Metabolism > Metabolism of terpenoids and polyketides

[Lycopene biosynthesis, geranylgeranyl-PP => lycopene (module M00097, complete in this genome)]
Step 1: Geranylgeranyl diphosphate => Prephytoene diphosphate. 2 Geranylgeranyl diphosphate <=> Diphosphate + Prephytoene diphosphate (R02065, EC 2.5.1.32). Catalysed by 15-cis-phytoene synthase: FK004_18785.
Step 2: Prephytoene diphosphate => 15-cis-Phytoene. Prephytoene diphosphate <=> Diphosphate + 15-cis-Phytoene (R04218, EC 2.5.1.32). Catalysed by 15-cis-phytoene synthase: FK004_18785.
Step 3: 15-cis-Phytoene => 15,9'-dicis-Phytofluene. Reaction R09653. No gene is listed for this step.
Step 4: 15,9'-dicis-Phytofluene => 9,15,9'-tricis-zeta-Carotene. Reaction R09654. No gene is listed for this step.
Step 5: 9,15,9'-tricis-zeta-Carotene => 9,9'-dicis-zeta-Carotene. Reaction R09655. No gene is listed for this step.
Step 6: 9,9'-dicis-zeta-Carotene => 7,9,9'-tricis-Neurosporene. Reaction R09656. No gene is listed for this step.
Step 7: 7,9,9'-tricis-Neurosporene => 7,9,7',9'-tetracis-Lycopene. Reaction R09658. No gene is listed for this step.
Step 8: 7,9,7',9'-tetracis-Lycopene => Lycopene. Reaction R07512. No gene is listed for this step.
Step 9: From the product of step 2: 15-cis-Phytoene => all-trans-Phytofluene. 15-cis-Phytoene + Acceptor <=> all-trans-Phytofluene + Reduced acceptor (R09692, EC 1.3.99.28, 1.3.99.29, 1.3.99.31). Catalysed by phytoene desaturase: FK004_18790.
Step 10: all-trans-Phytofluene => all-trans-zeta-Carotene. all-trans-Phytofluene + Acceptor <=> all-trans-zeta-Carotene + Reduced acceptor (R04787, EC 1.3.99.28, 1.3.99.29, 1.3.99.31). Catalysed by phytoene desaturase: FK004_18790.
Step 11: all-trans-zeta-Carotene => all-trans-Neurosporene. all-trans-zeta-Carotene + Reduced acceptor + Oxygen <=> all-trans-Neurosporene + 2 H2O + Acceptor (R04798, EC 1.3.99.26, 1.3.99.28, 1.3.99.31). Catalysed by phytoene desaturase: FK004_18790.
Step 12: all-trans-Neurosporene => Lycopene. all-trans-Neurosporene + Reduced acceptor + Oxygen <=> Lycopene + Acceptor + 2 H2O (R04800, EC 1.3.99.26, 1.3.99.31). Catalysed by phytoene desaturase: FK004_18790.

[Zeaxanthin biosynthesis, lycopene => beta-carotene => zeaxanthin (module M01045, complete in this genome)]
Step 1: Lycopene <=> gamma-Carotene (R05341, EC 5.5.1.19). Catalysed by lycopene beta-cyclase: FK004_05105.
Step 2: gamma-Carotene <=> beta-Carotene (R03824, EC 5.5.1.19). Catalysed by lycopene beta-cyclase: FK004_05105.
Step 3: beta-Carotene => beta-Cryptoxanthin. beta-Carotene + 2 Reduced ferredoxin + H+ + Oxygen <=> beta-Cryptoxanthin + 2 Oxidized ferredoxin + H2O (R07558, EC 1.14.15.24). Catalysed by beta-carotene 3-hydroxylase: FK004_18780.
Step 4: beta-Cryptoxanthin => Zeaxanthin. beta-Cryptoxanthin + 2 Reduced ferredoxin + H+ + Oxygen <=> Zeaxanthin + 2 Oxidized ferredoxin + H2O (R07559, EC 1.14.15.24). Catalysed by beta-carotene 3-hydroxylase: FK004_18780.

[Lutein biosynthesis, plants, lycopene => lutein (module M01040, partly present)]
Step 1: Lycopene => delta-Carotene. Reaction R06963. No gene is listed for this step.
Step 2: delta-Carotene <=> alpha-Carotene (R06962, EC 5.5.1.19). Catalysed by lycopene beta-cyclase: FK004_05105.
Step 3: alpha-Carotene => Zeinoxanthin. alpha-Carotene + 2 Reduced ferredoxin + H+ + Oxygen <=> Zeinoxanthin + 2 Oxidized ferredoxin + H2O (R07530, EC 1.14.15.24). Catalysed by beta-carotene 3-hydroxylase: FK004_18780.
Step 4: Zeinoxanthin => Lutein. Reaction R07531. No gene is listed for this step.

[Further reactions]
* Canthaxanthin => Phoenicoxanthin. Canthaxanthin + 2 Reduced ferredoxin + H+ + Oxygen <=> Phoenicoxanthin + 2 Oxidized ferredoxin + H2O (R07568, EC 1.14.15.24). Catalysed by beta-carotene 3-hydroxylase: FK004_18780.
* Phoenicoxanthin => Astaxanthin. Phoenicoxanthin + 2 Reduced ferredoxin + H+ + Oxygen <=> Astaxanthin + 2 Oxidized ferredoxin + H2O (R07572, EC 1.14.15.24). Catalysed by beta-carotene 3-hydroxylase: FK004_18780.
* Prephytoene diphosphate => 15-cis-Phytoene. Prephytoene diphosphate <=> all-trans-Phytoene + Diphosphate (R07270, EC 2.5.1.32). Catalysed by 15-cis-phytoene synthase: FK004_18785.
* all-trans-Neurosporene <=> beta-Zeacarotene (R04801, EC 5.5.1.19). Catalysed by lycopene beta-cyclase: FK004_05105.
* beta-Zeacarotene <=> 7,8-Dihydro-beta-carotene (R07856, EC 5.5.1.19). Catalysed by lycopene beta-cyclase: FK004_05105.
* alpha-Cryptoxanthin => Lutein. alpha-Cryptoxanthin + 2 Reduced ferredoxin + H+ + Oxygen <=> Lutein + 2 Oxidized ferredoxin + H2O (R07851, EC 1.14.15.24). Catalysed by beta-carotene 3-hydroxylase: FK004_18780.
* Echinenone => 3'-Hydroxyechinenone. Echinenone + 2 Reduced ferredoxin + H+ + Oxygen <=> 3'-Hydroxyechinenone + 2 Oxidized ferredoxin + H2O (R07561, EC 1.14.15.24). Catalysed by beta-carotene 3-hydroxylase: FK004_18780.
* 3'-Hydroxyechinenone => Adonixanthin. 3'-Hydroxyechinenone + 2 Reduced ferredoxin + H+ + Oxygen <=> Adonixanthin + 2 Oxidized ferredoxin + H2O (R07569, EC 1.14.15.24). Catalysed by beta-carotene 3-hydroxylase: FK004_18780.
* Echinenone => 3-Hydroxyechinenone. Echinenone + 2 Reduced ferredoxin + H+ + Oxygen <=> 3-Hydroxyechinenone + 2 Oxidized ferredoxin + H2O (R07562, EC 1.14.15.24). Catalysed by beta-carotene 3-hydroxylase: FK004_18780.
* 3-Hydroxyechinenone => Adonixanthin. 3-Hydroxyechinenone + 2 Reduced ferredoxin + H+ + Oxygen <=> Adonixanthin + 2 Oxidized ferredoxin + H2O (R07570, EC 1.14.15.24). Catalysed by beta-carotene 3-hydroxylase: FK004_18780.

[Modules complete in this genome]
* Lycopene biosynthesis, geranylgeranyl-PP => lycopene (M00097)
* Zeaxanthin biosynthesis, lycopene => beta-carotene => zeaxanthin (M01045)
